Roseitalea-porphyridii (paromita98/RECONSTRUCTION-OF-GENOME-SCALE-METABOLIC-MODEL): urea cycle
Organism: Roseitalea porphyridii
5 reactions and 3 genes.

1. Carbon-dioxide:ammonia ligase (ADP-forming,carbamate-phosphorylating) (rxn00113_c0), EC 6.3.4.16, 2.7.2.5
   H2O + CO2 + NH3 + 2 ATP → Phosphate + 3 H+ + 2 ADP + Carbamoylphosphate  (cytosol)
   Genes: NZ_CP036532_1_1050653_1047240

2. Carbamoyl-phosphate:L-ornithine carbamoyltransferase (rxn01019_c0), EC 2.1.3.3
   Carbamoylphosphate + Ornithine → Phosphate + H+ + Citrulline  (cytosol)

3. L-Citrulline:L-aspartate ligase (AMP-forming) (rxn01434_c0), EC 6.3.4.5
   ATP + Citrulline + L-Aspartate → PPi + 2 H+ + AMP + L-Argininosuccinate  (cytosol)
   Genes: NZ_CP036532_1_131456_132619

4. 2-(Nomega-L-arginino)succinate arginine-lyase (fumarate-forming) (rxn00802_c0), EC 4.3.2.1
   L-Argininosuccinate ⇌ Fumarate + L-Arginine  (cytosol)
   Genes: NZ_CP036532_1_81459_82835

5. L-Arginine amidinohydrolase (rxn00394_c0), EC 3.5.3.1
   H2O + L-Arginine → Urea + Ornithine  (cytosol)

Genes: NZ_CP036532_1_1050653_1047240, NZ_CP036532_1_81459_82835, NZ_CP036532_1_131456_132619